Exchange and demand reactions in Actibacterium sp. EMB200-NS6
Subsystem of KBase model GCF_001305615.1, a genome-scale metabolic model of Actibacterium sp. EMB200-NS6. It holds 67 reactions.

Boundary reactions, extracellular space, leaves the system: CO2; Gly-Gln; Succinate; Vitamin B12r; Fumarate; Gly-Tyr; Gly-Phe; (R)-3-Hydroxybutanoate; ala-L-asp-L; Thyminose; Gly-Cys; BET; ala-L-glu-L; Gly-Leu; Thiamin; L-Aspartate; L-Lysine; L-Isoleucine; Hg2+; gly-glu-L; met-L-ala-L; XAN; gly-asn-L; Ala-His; Gly-Met; Choline; L-Leucine; Cys-Gly; Spermidine; H2S2O3; ala-L-Thr-L; L-Glutamine; D-Ribose; Ala-Gln; Cd2+; L-Valine; Cbl; L-alanylglycine; Ala-Leu; gly-pro-L; BIOT; L-Glutamate; L-Histidine; gly-asp-L; Putrescine; Pb; Vitamin B12; L-Proline.

Boundary reactions, extracellular space, both ways: Co2+; Zn2+; Mg; Mn2+; fe3; D-Glucose; NH3; Na+; Phosphate; Ca2+; Cl-; K+; O2; H+; H2O; Cu2+; Sulfate.

Boundary reactions, cytosol, leaves the system: S-Adenosyl-4-methylthio-2-oxobutanoate; Biomass.